Organism: Quercus lobata
Source: MapMan bin assignment (PLAZA 5.0)

Genes assigned to this bin (1):
- QL02p072441

MapMan bin: Protein biosynthesis > organelle machinery > mitochondrial ribosome > large ribosomal subunit proteome > component mtRPL13
Identifier: 17.7.1.1.12
Parent bin: Protein biosynthesis > organelle machinery > mitochondrial ribosome > large ribosomal subunit proteome
